A KEGG organism pathway
Organism: Brevibacillus composti (Prokaryotes > Bacteria > Bacilli > Brevibacillus)
Projected from a reference pathway through KEGG orthologs, so not all of it need apply to this organism.

Reactions
  1D-myo-Inositol 3-phosphate => myo-Inositol. 1D-myo-Inositol 3-phosphate + H2O <=> myo-Inositol + Orthophosphate (R01187, EC 3.1.3.25). Catalysed by myo-inositol-1(or 4)-monophosphatase: JD108_06045, JD108_06245.
  Inositol 1-phosphate => myo-Inositol. Inositol 1-phosphate + H2O <=> myo-Inositol + Orthophosphate (R01185, EC 3.1.3.25). Catalysed by myo-inositol-1(or 4)-monophosphatase: JD108_06045, JD108_06245.
  3-Oxopropanoate => Acetyl-CoA. 3-Oxopropanoate + CoA + NAD+ <=> Acetyl-CoA + CO2 + NADH + H+ (R00705, EC 1.2.1.18, 1.2.1.27). Catalysed by malonate-semialdehyde dehydrogenase (acetylating) / methylmalonate-semialdehyde dehydrogenase: JD108_10795.
  3-Oxopropanoate => Acetyl-CoA. 3-Oxopropanoate + CoA + NADP+ <=> Acetyl-CoA + CO2 + NADPH + H+ (R00706, EC 1.2.1.18). Catalysed by malonate-semialdehyde dehydrogenase (acetylating) / methylmalonate-semialdehyde dehydrogenase: JD108_10795.
  Glycerone phosphate => D-Glyceraldehyde 3-phosphate. D-Glyceraldehyde 3-phosphate <=> Glycerone phosphate (R01015, EC 5.3.1.1). Catalysed by triosephosphate isomerase (TIM): JD108_19580.
  myo-Inositol 4-phosphate => myo-Inositol. myo-Inositol 4-phosphate + H2O <=> myo-Inositol + Orthophosphate (R01186, EC 3.1.3.25). Catalysed by myo-inositol-1(or 4)-monophosphatase: JD108_06045, JD108_06245.
  D-Glucose 6-phosphate <=> 1D-myo-Inositol 3-phosphate (R07324, EC 5.5.1.4). Catalysed by myo-inositol-1-phosphate synthase: JD108_11585.

This pathway is Inositol phosphate metabolism - Brevibacillus composti.
KEGG pathway bcop00562
Class: Metabolism > Carbohydrate metabolism
